EMBL GEMs Photobacterium aquae CGMCC 1 12159: Methionine Metabolism
Organism: Photobacterium aquae CGMCC 1 12159
17 reactions and 16 genes.
The model file names no subsystems; reactions are grouped by the subsystem or pathway that their identifiers have in BiGG, VMH, KEGG or MetaCyc, so a group may be only a fragment of its pathway.

reaction | equation | compartment | EC | gene rule | PMID
S-adenosylhomocysteine nucleosidase | S-Adenosyl-L-homocysteine + H2O -> Adenine + S-Ribosyl-L-homocysteine | cytosol | 3.2.2.9 | WP_047879640.1 | -
S-ribosylhomocysteine cleavage enzyme | S-Ribosyl-L-homocysteine -> 4,5-dihydroxy-2,3-pentanedione + L-Homocysteine | cytosol | 4.4.1.21 | WP_047879371.1 | -
4,5-dihydroxy-2,3-pentanedione cyclization (spontaneous) | 4,5-dihydroxy-2,3-pentanedione -> H2O + 4-hydroxy-5-methyl-3(2H)-furanone | cytosol | - | none (spontaneous) | -
4,5-dihydroxy-2,3-pentanedione cyclization (spontaneous) | 4,5-dihydroxy-2,3-pentanedione -> (2R,4S)-2-methyl-2,4-dihydroxydihydrofuran-3-one | cytosol | - | none (spontaneous) | -
(2R,4S)-2-methyl-2,3,3,4-tetrahydroxytetrahydrofuran synthesis (spontaneous) | H2O + (2R,4S)-2-methyl-2,4-dihydroxydihydrofuran-3-one -> (2R,4S)-2-methyl-2,3,3,4-tetrahydroxytetrahydrofuran | cytosol | - | none (spontaneous) | -
Methionine synthase | 5-Methyltetrahydrofolate + L-Homocysteine -> H+ + L-Methionine + 5,6,7,8-Tetrahydrofolate | cytosol | 2.1.1.13 | WP_047877022.1 or WP_047878665.1 | -
Methionine adenosyltransferase | ATP + H2O + L-Methionine -> S-Adenosyl-L-methionine + Phosphate + Diphosphate | cytosol | 2.5.1.6 | WP_047878663.1 | -
Methionine oxidation (spontaneous) | Hydrogen peroxide + L-Methionine -> H2O + L-Methionine Sulfoxide | cytosol | - | none (spontaneous) | -
L-methionine-S-oxide reductase | L-Methionine Sulfoxide + Reduced thioredoxin -> H2O + L-Methionine + Oxidized thioredoxin | cytosol | 1.8.4.14 | WP_047879219.1 or (WP_047877697.1 and WP_047880965.1) or (WP_047880809.1 and WP_047880965.1) | -
Methionine oxidation 2 (spontaneous) | Hydrogen peroxide + L-Methionine -> H2O + L-methionine-R-sulfoxide | cytosol | - | none (spontaneous) | -
L-methionine-R-sulfoxide reductase | L-methionine-R-sulfoxide + Reduced thioredoxin -> H2O + L-Methionine + Oxidized thioredoxin | cytosol | 1.8.4.14 | WP_047879219.1 or (WP_047877697.1 and WP_047880069.1) or (WP_047880069.1 and WP_047880809.1) | -
METS | 5-Methyltetrahydrofolate + L-Homocysteine -> L-Methionine + 5,6,7,8-Tetrahydrofolate | cytosol | 2.1.1.13 | WP_047877022.1 or WP_047878665.1 | -
Homoserine O trans acetylase | Acetyl-CoA + L-Homoserine <-> Coenzyme A + O Acetyl L homoserine | cytosol | 2.3.1.31 | - | -
O acetylhomoserine  thiol  lyase | Hydrogen sulfide + O Acetyl L homoserine -> Acetate + H+ + L-Homocysteine | cytosol | 2.5.1.49 | WP_047880627.1 | -
Homoserine O-succinyltransferase | L-Homoserine + Succinyl-CoA -> Coenzyme A + O-Succinyl-L-homoserine | cytosol | 2.3.1.46 | WP_047878518.1 | -
O-succinylhomoserine lyase (L-cysteine) | L-Cysteine + O-Succinyl-L-homoserine -> L-Cystathionine + H+ + Succinate | cytosol | 2.5.1.48 | WP_047877820.1 | -
Cystathionine b-lyase | L-Cystathionine + H2O -> L-Homocysteine + Ammonium + Pyruvate | cytosol | 4.4.1.8 | WP_047877284.1 or WP_047880406.1 or WP_084722110.1 | -

Genes: WP_047879640.1, WP_047880627.1, WP_047877284.1, WP_047880406.1, WP_084722110.1, WP_047878518.1, WP_047878663.1, WP_047877022.1, WP_047878665.1, WP_047879219.1, WP_047877697.1, WP_047880965.1, WP_047880809.1, WP_047880069.1, WP_047879371.1, WP_047877820.1